# Aminoacyl-tRNA biosynthesis - Paenibacillus lautus
KEGG pathway plw00970
Organism: Paenibacillus lautus (Prokaryotes > Bacteria > Bacilli > Paenibacillus)
Derived from the reference map by orthology, which does not show that the pathway is active here.
Class: Genetic Information Processing > Translation

Reactions:
- L-Tyrosine => L-Tyrosyl-tRNA(Tyr). ATP + L-Tyrosine + tRNA(Tyr) <=> AMP + Diphosphate + L-Tyrosyl-tRNA(Tyr) (R02918, EC 6.1.1.1). Catalysed by tyrosyl-tRNA synthetase: D5F53_06200.
- L-Alanine => L-Alanyl-tRNA. ATP + L-Alanine + tRNA(Ala) <=> AMP + Diphosphate + L-Alanyl-tRNA (R03038, EC 6.1.1.7). Catalysed by alanyl-tRNA synthetase: D5F53_07575, D5F53_21665.
- L-Arginine => L-Arginyl-tRNA(Arg). ATP + L-Arginine + tRNA(Arg) <=> AMP + Diphosphate + L-Arginyl-tRNA(Arg) (R03646, EC 6.1.1.19). Catalysed by arginyl-tRNA synthetase: argS (D5F53_22230), D5F53_29020.
- L-Asparagine => L-Asparaginyl-tRNA(Asn). ATP + L-Asparagine + tRNA(Asn) <=> AMP + Diphosphate + L-Asparaginyl-tRNA(Asn) (R03648, EC 6.1.1.22). Catalysed by asparaginyl-tRNA synthetase: D5F53_18410.
- L-Asparaginyl-tRNA(Asn) => L-Aspartyl-tRNA(Asn). L-Asparaginyl-tRNA(Asn) + L-Glutamate + Orthophosphate + ADP <=> L-Aspartyl-tRNA(Asn) + L-Glutamine + ATP + H2O (R04212, EC 6.3.5.6). Catalysed by aspartyl-tRNA(Asn)/glutamyl-tRNA(Gln) amidotransferase subunit A: gatA (D5F53_02355); aspartyl-tRNA(Asn)/glutamyl-tRNA(Gln) amidotransferase subunit B: gatB (D5F53_02360); aspartyl-tRNA(Asn)/glutamyl-tRNA(Gln) amidotransferase subunit C: gatC (D5F53_02350).
- L-Cysteine => L-Cysteinyl-tRNA(Cys). ATP + L-Cysteine + tRNA(Cys) <=> AMP + Diphosphate + L-Cysteinyl-tRNA(Cys) (R03650, EC 6.1.1.16). Catalysed by cysteinyl-tRNA synthetase: D5F53_01035.
- L-Glutamate => L-Glutamyl-tRNA(Gln). ATP + L-Glutamate + tRNA(Gln) <=> AMP + Diphosphate + L-Glutamyl-tRNA(Gln) (R03651, EC 6.1.1.24). Catalysed by nondiscriminating glutamyl-tRNA synthetase: D5F53_01025.
- L-Glutamine => Glutaminyl-tRNA. ATP + L-Glutamine + tRNA(Gln) <=> AMP + Diphosphate + Glutaminyl-tRNA (R03652, EC 6.1.1.18). Catalysed by glutaminyl-tRNA synthetase: D5F53_16880, D5F53_32070.
- Glutaminyl-tRNA => L-Glutamyl-tRNA(Gln). Glutaminyl-tRNA + L-Glutamate + Orthophosphate + ADP <=> L-Glutamyl-tRNA(Gln) + L-Glutamine + ATP + H2O (R03905, EC 6.3.5.7). Catalysed by aspartyl-tRNA(Asn)/glutamyl-tRNA(Gln) amidotransferase subunit A: gatA; aspartyl-tRNA(Asn)/glutamyl-tRNA(Gln) amidotransferase subunit B: gatB; aspartyl-tRNA(Asn)/glutamyl-tRNA(Gln) amidotransferase subunit C: gatC.
- Glycine => Glycyl-tRNA(Gly). ATP + Glycine + tRNA(Gly) <=> AMP + Diphosphate + Glycyl-tRNA(Gly) (R03654, EC 6.1.1.14). Catalysed by glycyl-tRNA synthetase alpha chain: glyQ (D5F53_20800); glycyl-tRNA synthetase beta chain: D5F53_20795.
- L-Histidine => L-Histidyl-tRNA(His). ATP + L-Histidine + tRNA(His) <=> AMP + Diphosphate + L-Histidyl-tRNA(His) (R03655, EC 6.1.1.21). Catalysed by histidyl-tRNA synthetase: D5F53_12040, D5F53_21755.
- L-Isoleucine => L-Isoleucyl-tRNA(Ile). ATP + L-Isoleucine + tRNA(Ile) <=> AMP + Diphosphate + L-Isoleucyl-tRNA(Ile) (R03656, EC 6.1.1.5). Catalysed by isoleucyl-tRNA synthetase: D5F53_20475.
- L-Leucine => L-Leucyl-tRNA. ATP + L-Leucine + tRNA(Leu) <=> AMP + Diphosphate + L-Leucyl-tRNA (R03657, EC 6.1.1.4). Catalysed by leucyl-tRNA synthetase: D5F53_21045.
- L-Lysine => L-Lysyl-tRNA. ATP + L-Lysine + tRNA(Lys) <=> AMP + Diphosphate + L-Lysyl-tRNA (R03658, EC 6.1.1.6). Catalysed by lysyl-tRNA synthetase, class II: lysS (D5F53_29580).
- L-Methionine => L-Methionyl-tRNA. ATP + L-Methionine + tRNA(Met) <=> AMP + Diphosphate + L-Methionyl-tRNA (R03659, EC 6.1.1.10). Catalysed by methionyl-tRNA synthetase: D5F53_19270, D5F53_28405.
- L-Methionyl-tRNA + 10-Formyltetrahydrofolate <=> Tetrahydrofolate + N-Formylmethionyl-tRNA (R03940, EC 2.1.2.9). Catalysed by methionyl-tRNA formyltransferase: D5F53_19910.
- L-Phenylalanine => L-Phenylalanyl-tRNA(Phe). ATP + L-Phenylalanine + tRNA(Phe) <=> AMP + Diphosphate + L-Phenylalanyl-tRNA(Phe) (R03660, EC 6.1.1.20). Catalysed by phenylalanyl-tRNA synthetase alpha chain: D5F53_04345; phenylalanyl-tRNA synthetase beta chain: D5F53_04350.
- L-Proline => L-Prolyl-tRNA(Pro). ATP + L-Proline + tRNA(Pro) <=> AMP + Diphosphate + L-Prolyl-tRNA(Pro) (R03661, EC 6.1.1.15). Catalysed by prolyl-tRNA synthetase: D5F53_09505, D5F53_22310.
- L-Serine => L-Seryl-tRNA(Ser). ATP + L-Serine + tRNA(Ser) <=> AMP + Diphosphate + L-Seryl-tRNA(Ser) (R03662, EC 6.1.1.11). Catalysed by seryl-tRNA synthetase: D5F53_29540, D5F53_31380.
- L-Threonine => L-Threonyl-tRNA(Thr). ATP + L-Threonine + tRNA(Thr) <=> AMP + Diphosphate + L-Threonyl-tRNA(Thr) (R03663, EC 6.1.1.3). Catalysed by threonyl-tRNA synthetase: thrS (D5F53_04490), thrS (D5F53_16630).
- L-Tryptophan => L-Tryptophanyl-tRNA(Trp). ATP + L-Tryptophan + tRNA(Trp) <=> AMP + Diphosphate + L-Tryptophanyl-tRNA(Trp) (R03664, EC 6.1.1.2). Catalysed by tryptophanyl-tRNA synthetase: trpS (D5F53_02655), trpS (D5F53_31060).
- L-Valine => L-Valyl-tRNA(Val). ATP + L-Valine + tRNA(Val) <=> AMP + Diphosphate + L-Valyl-tRNA(Val) (R03665, EC 6.1.1.9). Catalysed by valyl-tRNA synthetase: D5F53_22090.
- L-Aspartate => L-Aspartyl-tRNA(Asp). tRNA(Asp) + L-Aspartate + ATP <=> L-Aspartyl-tRNA(Asp) + Diphosphate + AMP (R05577, EC 6.1.1.12). Catalysed by aspartyl-tRNA synthetase: aspS (D5F53_21750).
- L-Glutamate => L-Glutamyl-tRNA(Glu). tRNA(Glu) + L-Glutamate + ATP <=> L-Glutamyl-tRNA(Glu) + Diphosphate + AMP (R05578, EC 6.1.1.17, 6.1.1.24). Catalysed by glutamyl-tRNA synthetase: D5F53_10060; nondiscriminating glutamyl-tRNA synthetase: D5F53_01025.
- L-Serine => L-Seryl-tRNA(Sec). ATP + L-Serine + tRNA(Sec) <=> AMP + Diphosphate + L-Seryl-tRNA(Sec) (R08218, EC 6.1.1.11). Catalysed by seryl-tRNA synthetase: D5F53_29540, D5F53_31380.
- L-Seryl-tRNA(Sec) => L-Selenocysteinyl-tRNA(Sec). L-Seryl-tRNA(Sec) + Selenophosphoric acid <=> L-Selenocysteinyl-tRNA(Sec) + Orthophosphate (R08219, EC 2.9.1.1). Catalysed by L-seryl-tRNA(Ser) seleniumtransferase: D5F53_00945.

Other genes on the map:
- D5F53_00900: tRNA-Ala [K14218]
- D5F53_01380: tRNA-Ala [K14218]
- D5F53_05385: tRNA-Ala [K14218]
- D5F53_28920: tRNA-Ala [K14218]
- D5F53_01435: tRNA-Arg [K14219]
- D5F53_02485: tRNA-Arg [K14219]
- D5F53_21880: tRNA-Arg [K14219]
- D5F53_22205: tRNA-Arg [K14219]
- D5F53_22240: tRNA-Arg [K14219]
- D5F53_28590: tRNA-Arg [K14219]
- D5F53_01395: tRNA-Asn [K14220]
- D5F53_02415: tRNA-Asn [K14220]
- D5F53_03715: tRNA-Asn [K14220]
- D5F53_21920: tRNA-Asn [K14220]
- D5F53_02440: tRNA-Asp [K14221]
- D5F53_21895: tRNA-Asp [K14221]
- D5F53_28890: tRNA-Asp [K14221]
- D5F53_02480: tRNA-Cys [K14222]
- D5F53_01415: tRNA-Gln [K14223]
- D5F53_02470: tRNA-Gln [K14223]
- D5F53_01405: tRNA-Glu [K14224]
- D5F53_02425: tRNA-Glu [K14224]
- D5F53_03725: tRNA-Glu [K14224]
- D5F53_21910: tRNA-Glu [K14224]
- D5F53_01430: tRNA-Gly [K14225]
- D5F53_01445: tRNA-Gly [K14225]
- D5F53_02475: tRNA-Gly [K14225]
- D5F53_04335: tRNA-Gly [K14225]
- D5F53_21885: tRNA-Gly [K14225]
- D5F53_02465: tRNA-His [K14226]
- D5F53_10300: tRNA-His [K14226]
- D5F53_01375: tRNA-Ile [K14227]
- D5F53_28925: tRNA-Ile [K14227]
- D5F53_01425: tRNA-Leu [K14228]
- D5F53_02490: tRNA-Leu [K14228]
- D5F53_03735: tRNA-Leu [K14228]
- D5F53_03780: tRNA-Leu [K14228]
- D5F53_06950: tRNA-Leu [K14228]
- D5F53_07405: tRNA-Leu [K14228]
- D5F53_20335: tRNA-Leu [K14228]
- D5F53_21875: tRNA-Leu [K14228]
- D5F53_01420: tRNA-Lys [K14229]
- D5F53_03730: tRNA-Lys [K14229]
- D5F53_21890: tRNA-Lys [K14229]
- D5F53_28875: tRNA-Lys [K14229]
- D5F53_02435: tRNA-Met [K14230]
- D5F53_20370: tRNA-Met [K14230]
- D5F53_20375: tRNA-Met [K14230]
- D5F53_21900: tRNA-Met [K14230]
- D5F53_28905: tRNA-Met [K14230]
- D5F53_02445: tRNA-Phe [K14231]
- D5F53_28885: tRNA-Phe [K14231]
- D5F53_01440: tRNA-Pro [K14232]
- D5F53_04330: tRNA-Pro [K14232]
- D5F53_21870: tRNA-Pro [K14232]
- D5F53_02420: tRNA-Ser [K14233]
- D5F53_03720: tRNA-Ser [K14233]
- D5F53_21915: tRNA-Ser [K14233]
- D5F53_28910: tRNA-Ser [K14233]
- D5F53_29535: tRNA-Ser [K14233]
- D5F53_30060: tRNA-Ser [K14233]
- D5F53_01400: tRNA-Thr [K14234]
- D5F53_02450: tRNA-Thr [K14234]
- D5F53_26215: tRNA-Thr [K14234]
- D5F53_28895: tRNA-Thr [K14234]
- D5F53_02460: tRNA-Trp [K14235]
- D5F53_02455: tRNA-Tyr [K14236]
- D5F53_28880: tRNA-Tyr [K14236]
- D5F53_01410: tRNA-Val [K14237]
- D5F53_02430: tRNA-Val [K14237]
- D5F53_20195: tRNA-Val [K14237]
- D5F53_21905: tRNA-Val [K14237]
- D5F53_28900: tRNA-Val [K14237]
